Organism: Weissella bombi. Proteins placed by automatic annotation (unreviewed entries).

Sub-pathway: L-homoserine from L-aspartate
Step 1 of 3: aspartate kinase (EC 2.7.2.4). Genes: GA0061074_10546 (A0A1C4AEM1)
  L-aspartate + ATP = 4-phospho-L-aspartate + ADP [RHEA:23776]
Step 2 of 3: aspartate-semialdehyde dehydrogenase (EC 1.2.1.11). Genes: asd (GA0061074_10537, A0A1C4AE79)
  L-aspartate 4-semialdehyde + phosphate + NADP(+) = 4-phospho-L-aspartate + NADPH + H(+) [RHEA:24284]

Pathway: L-methionine biosynthesis via de novo pathway (amino-acid biosynthesis) in Weissella bombi.
